Glycerophospholipid metabolism - Ichthyobacterium seriolicida
KEGG pathway ise00564
Organism: Ichthyobacterium seriolicida (Prokaryotes > Bacteria > Bacteroidota > Ichthyobacterium)
Genes are placed on KEGG's reference pathway by orthology. The organism may not use every step.
Class: Metabolism > Lipid metabolism

## Phosphatidylethanolamine (PE) biosynthesis, PA => PS => PE (module M00093, complete in this genome)
1. Phosphatidate => CDP-diacylglycerol. CTP + Phosphatidate <=> Diphosphate + CDP-diacylglycerol (R01799, EC 2.7.7.41). Catalysed by phosphatidate cytidylyltransferase: JBKA6_0074.
2. CDP-diacylglycerol => Phosphatidylserine. CDP-diacylglycerol + L-Serine <=> CMP + Phosphatidylserine (R01800, EC 2.7.8.8). Catalysed by CDP-diacylglycerol---serine O-phosphatidyltransferase: JBKA6_1036.
3. Phosphatidylserine => Phosphatidylethanolamine. Phosphatidylserine <=> Phosphatidylethanolamine + CO2 (R02055, EC 4.1.1.65). Catalysed by phosphatidylserine decarboxylase: JBKA6_0073.

## Further reactions
  sn-Glycero-3-phosphocholine => sn-Glycerol 3-phosphate + Choline. sn-Glycero-3-phosphocholine + H2O <=> Choline + sn-Glycerol 3-phosphate (R01030, EC 3.1.4.46). Catalysed by glycerophosphoryl diester phosphodiesterase: JBKA6_1201.
  sn-Glycerol 3-phosphate <=> Glycerone phosphate. sn-Glycerol 3-phosphate + NAD+ <=> Glycerone phosphate + NADH + H+ (R00842, EC 1.1.1.94). Catalysed by glycerol-3-phosphate dehydrogenase (NAD(P)+): JBKA6_0529.
  1-Acyl-sn-glycerol 3-phosphate => Phosphatidate. Phosphatidate + CoA <=> 1-Acyl-sn-glycerol 3-phosphate + Acyl-CoA (R02241, EC 2.3.1.51). Catalysed by 1-acyl-sn-glycerol-3-phosphate acyltransferase: JBKA6_0967.
  sn-Glycerol 3-phosphate <=> Glycerone phosphate. sn-Glycerol 3-phosphate + NADP+ <=> Glycerone phosphate + NADPH + H+ (R00844, EC 1.1.1.94). Catalysed by glycerol-3-phosphate dehydrogenase (NAD(P)+): JBKA6_0529.
  sn-Glycerol 3-phosphate <=> Glycerone phosphate. sn-Glycerol 3-phosphate + FAD <=> Glycerone phosphate + FADH2 (R00848, EC 1.1.5.3). Catalysed by glycerol-3-phosphate dehydrogenase: JBKA6_1149.
  sn-Glycero-3-phosphoethanolamine => Ethanolamine + sn-Glycerol 3-phosphate. sn-Glycero-3-phosphoethanolamine + H2O <=> Ethanolamine + sn-Glycerol 3-phosphate (R01470, EC 3.1.4.46). Catalysed by glycerophosphoryl diester phosphodiesterase: JBKA6_1201.

## Compounds on the reference map, across all species
Acyl-CoA; L-Serine; Acetaldehyde; sn-Glycerol 3-phosphate; Glycerone phosphate; Choline; Phosphatidylcholine; Ethanolamine; CDP-diacylglycerol; CDP-choline; Phosphatidylglycerol; Ethanolamine phosphate; Phosphatidylethanolamine; Phosphatidate; CDP-glycerol; CDP-ethanolamine; Choline phosphate; sn-Glycerol 1-phosphate; 1,2-Diacyl-sn-glycerol; sn-Glycero-3-phosphocholine; 1-Acyl-sn-glycerol 3-phosphate; 1-Phosphatidyl-D-myo-inositol; N-Methylethanolamine phosphate; sn-Glycero-3-phosphoethanolamine; Phosphatidyl-N-methylethanolamine; Acetylcholine; Phosphatidylserine; Acylglycerone phosphate; 1-Acylglycerophosphoinositol; L-Serine-phosphoethanolamine; Phosphatidylglycerophosphate; 2-Acyl-sn-glycerol 3-phosphate; 1-Acyl-sn-glycero-3-phosphocholine; 2-Acyl-sn-glycero-3-phosphocholine; Phosphatidyl-N-dimethylethanolamine; 1-Acyl-sn-glycero-3-phosphoethanolamine; 3-(O-Geranylgeranyl)-sn-glycerol 1-phosphate; 2,3-Bis-(O-geranylgeranyl)-sn-glycerol 1-phosphate; 2-Acyl-sn-glycero-3-phosphoethanolamine; 2-Acyl-sn-glycero-3-phosphoserine; Aminoacyl-phosphatidylglycerol; Cardiolipin; Triethanolamine; Diethanolamine; Phosphodimethylethanolamine; CDP-2,3-bis-(O-geranylgeranyl)-sn-glycerol; 1-Acyl-sn-glycero-3-phosphoserine; 1-Acyl-sn-glycero-3-phosphoglycerol; Monolysocardiolipin; Diacylglycerylhomoserine; Diacylglyceryl-N,N,N-trimethylhomoserine; 2,3-Bis-(O-geranylgeranyl)-sn-glycero-1-phospho-L-serine; 2,3-Bis-(O-phytanyl)-sn-glycerol 1-phosphate; Heptaprenylglyceryl phosphate; Heptaprenylglycerol; Diacetylheptaprenylglycerol

## Modules complete in this genome
  Phosphatidylethanolamine (PE) biosynthesis, PA => PS => PE (M00093)

## Related pathways
  Glycolysis / Gluconeogenesis; Glycine, serine and threonine metabolism; Glycerolipid metabolism; Pyruvate metabolism
